# Exopolysaccharide biosynthesis - Allochromatium tepidum
KEGG pathway atep00543
Organism: Allochromatium tepidum (Prokaryotes > Bacteria > other Gammaproteobacteria > Allochromatium)
Genes are placed on KEGG's reference pathway by orthology. The organism may not use every step.
Class: Metabolism > Glycan biosynthesis and metabolism

Genes:
* cysE (Atep_01530): serine acetyltransferase [K00640; EC 2.3.1.30]
